GMP biosynthesis via salvage pathway in Aureimonas ureilytica

Class: Purine metabolism. Proteins placed by automatic annotation (unreviewed entries).

Sub-pathway: GMP from guanine
Step 1 of 1: hypoxanthine phosphoribosyltransferase (EC 2.4.2.8); xanthine phosphoribosyltransferase (EC 2.4.2.22). Genes: gpt (NS365_14650, A0A175RLW5)
  GMP + diphosphate = guanine + 5-phospho-alpha-D-ribose 1-diphosphate [RHEA:25424]
  IMP + diphosphate = hypoxanthine + 5-phospho-alpha-D-ribose 1-diphosphate [RHEA:17973]
  XMP + diphosphate = xanthine + 5-phospho-alpha-D-ribose 1-diphosphate [RHEA:10800]
